Organism: Chimaeribacter arupi. Proteins placed by automatic annotation (unreviewed entries).

Member: acyl phosphate:glycerol-3-phosphate acyltransferase (EC 2.3.1.275). Genes: plsY (CYR34_17485, A0A2N5EJ18)
  an acyl phosphate + sn-glycerol 3-phosphate = a 1-acyl-sn-glycero-3-phosphate + phosphate [RHEA:34075]
Member: phosphate acyltransferase (EC 2.3.1.274). Genes: plsX (CYR34_01780, A0A2N5ETB7)
  a fatty acyl-[ACP] + phosphate = an acyl phosphate + holo-[ACP] [RHEA:42292]

Pathway: phospholipid metabolism (lipid metabolism) in Chimaeribacter arupi.
